Galactose metabolism in Erythrobacter sanguineus

Class: Carbohydrate metabolism. Proteins placed by automatic annotation (unreviewed entries).

Member: UDP-glucose--hexose-1-phosphate uridylyltransferase (EC 2.7.7.12). Genes: SAMN02745193_02068 (A0A1M7SNH3)
  alpha-D-galactose 1-phosphate + UDP-alpha-D-glucose = alpha-D-glucose 1-phosphate + UDP-alpha-D-galactose [RHEA:13989]
Member: UDP-glucose 4-epimerase (EC 5.1.3.2). Genes: SAMN02745193_02563 (A0A1M7SY14)
  UDP-alpha-D-glucose = UDP-alpha-D-galactose [RHEA:22168]
